Pentose and glucuronate interconversion in Bacteroides caecimuris

Class: Carbohydrate metabolism. Proteins placed by automatic annotation (unreviewed entries).

Member: tagaturonate reductase (EC 1.1.1.58). Genes: uxaB (A4V03_08740, A0A1C7GZ83)
  D-altronate + NAD(+) = keto-D-tagaturonate + NADH + H(+) [RHEA:17813]
Member: mannonate dehydratase (EC 4.2.1.8). Genes: uxuA (A4V03_11260, A0A1C7H3E1), uxuA (A4V03_05615, A0A1C7H544)
  D-mannonate = 2-dehydro-3-deoxy-D-gluconate + H2O [RHEA:20097]
Member: glucuronate isomerase (EC 5.3.1.12). Genes: uxaC (A4V03_08750, A0A1C7H291)
  aldehydo-D-galacturonate = keto-D-tagaturonate [RHEA:27702]
  D-glucuronate = D-fructuronate [RHEA:13049]
